# Protein biosynthesis > organelle machinery > translation initiation

Organism: Oryza sativa ssp. japonica
Source: MapMan bin assignment (PLAZA 5.0)

Protein biosynthesis > organelle machinery > translation initiation > methionyl-tRNA formyltransferase (1):
LOC4324118

Protein biosynthesis > organelle machinery > translation initiation > initiation factor (IF-2) (1):
- LOC4347576 (uncharacterized LOC4347576)

Protein biosynthesis > organelle machinery > translation initiation > initiation factor (IF-3) (2):
LOC4327978 LOC4330995

Identifier: 17.7.3
Parent bin: Protein biosynthesis > organelle machinery
Child terms with annotated genes: Protein biosynthesis > organelle machinery > translation initiation > methionyl-tRNA formyltransferase (1); Protein biosynthesis > organelle machinery > translation initiation > initiation factor (IF-2) (1); Protein biosynthesis > organelle machinery > translation initiation > initiation factor (IF-3) (2)
